UDP-alpha-D-xylose biosynthesis in Spirosoma agri

Class: Nucleotide-sugar biosynthesis. Proteins placed by automatic annotation (unreviewed entries).

Other members. Genes: GK091_04040 (A0A6M0ICP3)
